L-proline degradation into L-glutamate in Azospirillum humicireducens

Class: Amino-acid degradation. Proteins placed by automatic annotation (unreviewed entries).

Sub-pathway: L-glutamate from L-proline
Step 2 of 2: L-glutamate gamma-semialdehyde dehydrogenase (EC 1.2.1.88); proline dehydrogenase (EC 1.5.5.2). Genes: putA (A6A40_14045, A0A160JIG7)
  L-glutamate 5-semialdehyde + NAD(+) + H2O = L-glutamate + NADH + 2 H(+) [RHEA:30235]
  L-proline + a quinone = (S)-1-pyrroline-5-carboxylate + a quinol + H(+) [RHEA:23784]
